One subsystem of EMBL GEMs Desulfococcus oleovorans Hxd3, a genome-scale metabolic model of Desulfococcus oleovorans Hxd3: 6 reactions and 3 genes.
The model file names no subsystems; reactions are grouped by the subsystem or pathway that their identifiers have in BiGG, VMH, KEGG or MetaCyc, so a group may be only a fragment of its pathway.

1. Acetyl CoA C acyltransferase  decanoyl CoA, EC 2.3.1.16
   Acetyl-CoA + Decanoyl CoA <=> 3-Oxododecanoyl-CoA + CoA  (cytosol)
   Genes: WP_012173585.1

2. Acetyl CoA C acyltransferase  dodecanoyl CoA
   Acetyl-CoA + Dodecanoyl CoA n C120CoA <=> 3-Oxotetradecanoyl-CoA + CoA  (cytosol)
   Genes: WP_012173585.1

3. Acyl CoA dehydrogenase  2 methylbutnoyl CoA, EC 1.3.99.2
   O2 + 2 2-Methylbutanoyl-CoA => 2 H2O + 2 Trans-2-Methylbut-2-enoyl-CoA  (cytosol)
   Genes: WP_012175916.1

4. Acyl CoA dehydrogenase  decanoyl CoA, EC 1.1.1, 1.3.99.3
   NAD+ + Decanoyl CoA <=> Trans-Dec-2-enoyl-CoA + H+ + NADH  (cytosol)
   Genes: WP_012175916.1

5. Acyl CoA dehydrogenase  dodecanoyl CoA
   NAD+ + Dodecanoyl CoA n C120CoA <=> H+ + NADH + Trans Dodec 2 enoyl CoA  (cytosol)
   Genes: WP_012175916.1

6. 3 hydroxyacyl CoA dehydrogenase
   NAD+ + 3-Hydroxy-2-methylpropanoate => H+ + NADH + S Methylmalonate semialdehyde  (cytosol)
   Genes: WP_012173584.1

Subsystem: Lipids